D-alanine biosynthesis in Flavobacterium succinicans

Class: Amino-acid biosynthesis. Proteins placed by automatic annotation (unreviewed entries).

Sub-pathway: D-alanine from L-alanine
Step 1 of 1: alanine racemase (EC 5.1.1.1). Genes: alr (FLB_15670, A0A199XQ57), SAMN05444143_10478 (A0A1I4V1S2)
  L-alanine = D-alanine [RHEA:20249]
